Receptor: CHRM3
Organism: Macaca mulatta

Ligands in cell-cell communication lists:
GZMB: listed by ConnectomeDB2025; inferred from the human pair; PMID 11665980